Lipid IV(A) biosynthesis in Bizionia paragorgiae

Class: Glycolipid biosynthesis. Proteins placed by automatic annotation (unreviewed entries).

Sub-pathway: lipid IV(A) from (3R)-3-hydroxytetradecanoyl-[acyl-carrier-protein] and UDP-N-acetyl-alpha-D-glucosamine
Step 2 of 6: UDP-3-O-acyl-N-acetylglucosamine deacetylase (EC 3.5.1.108); 3-hydroxyacyl-[acyl-carrier-protein] dehydratase (EC 4.2.1.59). Genes: lpxC (SAMN04487990_11063, A0A1H4AAK4)
  a UDP-3-O-[(3R)-3-hydroxyacyl]-N-acetyl-alpha-D-glucosamine + H2O = a UDP-3-O-[(3R)-3-hydroxyacyl]-alpha-D-glucosamine + acetate [RHEA:67816]
  a (3R)-hydroxyacyl-[ACP] = a (2E)-enoyl-[ACP] + H2O [RHEA:13097]
Step 6 of 6: tetraacyldisaccharide 4'-kinase (EC 2.7.1.130). Genes: lpxK (SAMN04487990_109112, A0A1H3ZX84)
  a lipid A disaccharide + ATP = a lipid IVA + ADP + H(+) [RHEA:67840]
